Organism: Paraburkholderia acidisoli. Proteins placed by automatic annotation (unreviewed entries).

Sub-pathway: cob(II)yrinate a,c-diamide from precorrin-2 (aerobic route)
Step 1 of 10: precorrin-2 C(20)-methyltransferase (EC 2.1.1.130). Genes: FAZ98_21015 (A0A7Z2GMF0)
  precorrin-2 + S-adenosyl-L-methionine = precorrin-3A + S-adenosyl-L-homocysteine + H(+) [RHEA:16841]

Sub-pathway: adenosylcobalamin from cob(II)yrinate a,c-diamide
Step 2 of 7: corrinoid adenosyltransferase (EC 2.5.1.17). Genes: cobO (FAZ98_20960, A0A7Z2GLW9)
  2 cob(II)alamin + reduced [electron-transfer flavoprotein] + 2 ATP = 2 adenosylcob(III)alamin + 2 triphosphate + oxidized [electron-transfer flavoprotein] + 3 H(+) [RHEA:28671]
  2 cob(II)yrinate a,c diamide + reduced [electron-transfer flavoprotein] + 2 ATP = 2 adenosylcob(III)yrinate a,c-diamide + 2 triphosphate + oxidized [electron-transfer flavoprotein] + 3 H(+) [RHEA:11528]
Step 5 of 7: adenosylcobinamide-phosphate guanylyltransferase (EC 2.7.7.62); adenosylcobinamide kinase (EC 2.7.1.156). Genes: cobU (FAZ98_03490, A0A7Z2GFK2)
  adenosylcob(III)inamide phosphate + GTP + H(+) = adenosylcob(III)inamide-GDP + diphosphate [RHEA:22712]
  adenosylcob(III)inamide + ATP = adenosylcob(III)inamide phosphate + ADP + H(+) [RHEA:15769]
  adenosylcob(III)inamide + GTP = adenosylcob(III)inamide phosphate + GDP + H(+) [RHEA:15765]
Step 7 of 7: adenosylcobinamide-GDP ribazoletransferase (EC 2.7.8.26). Genes: cobS (FAZ98_03465, A0A7Z2GFT4)
  alpha-ribazole + adenosylcob(III)inamide-GDP = adenosylcob(III)alamin + GMP + H(+) [RHEA:16049]
  alpha-ribazole 5'-phosphate + adenosylcob(III)inamide-GDP = adenosylcob(III)alamin 5'-phosphate + GMP + H(+) [RHEA:23560]

Not placed at a step:
Member: threonine-phosphate decarboxylase (EC 4.1.1.81). Genes: FAZ98_03480 (A0A7Z2GFJ3)
  O-phospho-L-threonine + H(+) = (R)-1-aminopropan-2-yl phosphate + CO2 [RHEA:11492]
Other members. Genes: cobD (FAZ98_03485, A0A7Z2GFK1), cobM (FAZ98_21040, A0A7Z2GLX9), cbiE (FAZ98_21030, A0A7Z2GM52), FAZ98_21020 (A0A7Z2GM98), FAZ98_21035 (A0A7Z2GME0), cobD (FAZ98_09650, A0A7Z2JEQ2), cobQ (FAZ98_03495, A0A7Z2JFL0), cobJ (FAZ98_21010, A0A7Z2JIB7)

Pathway: adenosylcobalamin biosynthesis (cofactor biosynthesis) in Paraburkholderia acidisoli.
